A KEGG organism pathway
Organism: Solanum lycopersicum (tomato) (Eukaryotes > Plants > Eudicots > Nightshade family)
Derived from the reference map by orthology, which does not show that the pathway is active here.

[Reactions]
- GM1 => GM2. GM1 + H2O <=> GM2 + D-Galactose (R06010, EC 3.2.1.23). Catalysed by beta-galactosidase: 101259643.
- GM2 => GM3. GM2 + H2O <=> GM3 + N-Acetyl-D-galactosamine (R06004, EC 3.2.1.52). Catalysed by hexosaminidase: 100529103, 100529104, 101253853.

[Compounds on the reference map, across all species]
Lactosylceramide; GM3; GM2; GM1; GD1a; GT1a; GD3; GD2; GD1b; GT1b; GQ1b; GT3; GT2; GT1c; GQ1c; GP1c; GA2; Asialo-GM1; GM1b; GD1c; GD1a; GT1aalpha; GQ1balpha; GM2alpha; GM1alpha; GD1beta; Fucosyl-GM1; N-Acetylgalactosaminyl GM1b; N-Acetylgalactosaminyl GD1a; 9-O-Acetylated GD3; 9-O-Acetylated GT3

Name of this pathway: Glycosphingolipid biosynthesis - ganglio series - Solanum lycopersicum (tomato)
KEGG pathway sly00604
Class: Metabolism > Glycan biosynthesis and metabolism

[Related pathways]
- Sphingolipid metabolism
